Organism: Lotus japonicus
Source: MapMan bin assignment (PLAZA 5.0)

Genes assigned to this bin (3):
- Lj3g0010715
- Lj3g0027737
- Lj3g0007388

MapMan bin: Chromatin organisation > nucleosome remodeling > other chromatin remodeling activities > Rad5/16-like group > chromatin remodeling factor (Rad5-like)
Identifier: 12.4.8.3.2
Parent bin: Chromatin organisation > nucleosome remodeling > other chromatin remodeling activities > Rad5/16-like group
